serotonin and melatonin biosynthesis in Hypericibacter adhaerens
Subsystem of Hypericibacter-adhaerens (paromita98/RECONSTRUCTION-OF-GENOME-SCALE-METABOLIC-MODEL), a genome-scale metabolic model of Hypericibacter adhaerens. It holds 4 reactions and 1 gene.

reaction | equation | compartment | EC | gene rule | PMID
L-tyrosine carboxy-lyase (tyramine-forming) | H+ + L-Tyrosine → CO2 + Tyramine | cytosol | 4.1.1.28, 4.1.1.25 | - | -
3,4-Dihydroxy-L-phenylalanine carboxy-lyase | H+ + L-Dopa → CO2 + Dopamine | cytosol | 4.1.1.28, 4.1.1.25 | - | -
S-Adenosyl-L-homocysteine:N-acetylserotonin O-methyltransferase | S-Adenosyl-L-methionine + N-Acetylserotonin ⇌ H+ + S-Adenosyl-homocysteine + Melatonin | cytosol | 2.1.1.4 | NZ_CP042582_1_588525_587362 | -
S-Adenosyl-L-methionine:N-acetylserotonin O-methyltransferase | S-Adenosyl-L-methionine + 5-Hydroxyindoleacetate ⇌ H+ + S-Adenosyl-homocysteine + 5-Methoxyindoleacetate | cytosol | 2.1.1.4 | NZ_CP042582_1_588525_587362 | -